Organism: Chenopodium quinoa
Source: MapMan bin assignment (MapMan store resource 546)

Replication host factor (8):
aur62013132-ra, aur62015739-ra, aur62020471-ra, aur62021976-ra, aur62017842-ra, aur62003528-ra, aur62010139-ra, aur62012680-ra

Replication host factor (2):
aur62018763-ra, aur62007237-ra

Small GTPase (4):
aur62004012-ra aur62018219-ra aur62037795-ra aur62040235-ra

MapMan bin: External stimuli response > virus > tobamovirus multiplication
Identifier: 26.11.2
Parent bin: External stimuli response > virus
Child terms with annotated genes: External stimuli response > virus > tobamovirus multiplication > replication host factor (TOM1) (8); External stimuli response > virus > tobamovirus multiplication > replication host factor (TOM2A) (2); External stimuli response > virus > tobamovirus multiplication > small GTPase (ARL8) (4)
